Organism: Rattus norvegicus (translated from human by orthology)
Evidence: text mining, prediction, high-throughput screens or automatic expansion of pathway diagrams; not curated as such by hand

Text-mined or predicted regulation:
1. A6HC66 regulates transcription of [this gene product] [HTRIdb, PAZAR, DoRothEA confidence D; PMID 19828020]
2. Transcription factors without a cited paper, each regulates transcription of [this gene product]: Egr1, Fos, Foxp1, Hnf4a, Tal1, Tfap2c [PAZAR, DoRothEA confidence D]; Ets1 [JASPAR, PAZAR, DoRothEA confidence C]; Nrf1 [ENCODE-proximal]

Target: Ppme1
Identifier: Q4FZT2
Protein name: Protein phosphatase methylesterase 1